MapMan bin: Secondary metabolism > terpenoids > carotenoid biosynthesis > xanthophylls > neoxanthin biosynthesis cofactor (NXD1)
Species: Tarenaya hassleriana
Database: MapMan bin assignment (PLAZA 5.0)
Identifier: 9.1.6.2.5
Parent bin: Secondary metabolism > terpenoids > carotenoid biosynthesis > xanthophylls

Genes assigned to this bin (1):
- THA.LOC104820535
